Carbohydrate metabolism > oxidative pentose phosphate pathway > non-oxidative phase > transaldolase
Cucumis sativus, MapMan bin assignment (MapMan store resource 536)

Identifier: 3.9.2.4
Parent bin: Carbohydrate metabolism > oxidative pentose phosphate pathway > non-oxidative phase

Genes assigned to this bin (1):
- csav3_4g002210
